Glycerophospholipid metabolism in Gemmiger formicilis ERR2221191 (part 2 of 2)
Subsystem of AGORA2 Gemmiger formicilis ERR2221191, a genome-scale metabolic model of Gemmiger formicilis ERR2221191, version 2.01. It holds 157 reactions and 15 genes.
Reactions are grouped by the subsystem they have in other AGORA2 strains.

- H+ + Phosphatidylserine (14-methyl-hexadecanoyl, anteiso-C17) -> CO2 + Phosphatidylethanolamine (14-methyl-hexadecanoyl, anteiso-C17) in the cytoplasm. anteisoheptadecanoyl-phosphatidylserine decarboxylase (EC 4.1.1.65), no gene assigned.
- Glycerol 3-phosphate + H+ + fa1coa,Iso-C14:0 CoA Isotetradecanoyl-CoA -> 1-isotetradecanoyl-sn-glycerol 3-phosphate (12-methyl-tridecanoyl, iso-C14) + CoA in the cytoplasm. isotetradecanoyl-glycerol-3-phosphate O-acyltransferase (EC 2.3.1.15), encoded by ERR2221191.contigs.RAST.CDS.1208 and ERR2221191.contigs.RAST.CDS.3147.
- 1-isotetradecanoyl-sn-glycerol 3-phosphate (12-methyl-tridecanoyl, iso-C14) + fa1coa,Iso-C14:0 CoA Isotetradecanoyl-CoA -> CoA + H+ + 1,2-diisotetradecanoyl-sn-glycerol 3-phosphate (12-methyl-tridecanoyl, iso-C14) in the cytoplasm. isotetradecanoyl-1-acylglycerol-3-phosphate O-acyltransferase (EC 2.3.1.51), encoded by ERR2221191.contigs.RAST.CDS.2405.
- CTP + H+ + 1,2-diisotetradecanoyl-sn-glycerol 3-phosphate (12-methyl-tridecanoyl, iso-C14) -> CDP-1,2-diisotetradecanoylglycerol (12-methyl-tridecanoyl, iso-C14) + Diphosphate in the cytoplasm. isotetradecanoyl-phosphatidate cytidylyltransferase (EC 2.7.7.41), encoded by ERR2221191.contigs.RAST.CDS.2120.
- CDP-1,2-diisotetradecanoylglycerol (12-methyl-tridecanoyl, iso-C14) + Glycerol 3-phosphate -> CMP + H+ + Phosphatidylglycerophosphate (12-methyltridecanoyl, iso-C14) in the cytoplasm. isotetradecanoyl-CDPdiacylglycerolsn-glycerol-3-phosphate 3-phosphatidyltransferase (EC 2.7.8.5), encoded by ERR2221191.contigs.RAST.CDS.2419.
- H2O + Phosphatidylglycerophosphate (12-methyltridecanoyl, iso-C14) -> Phosphatidylglycerol (12-methyltridecanoyl, iso-C14) + phosphate in the cytoplasm. isotetradecanoyl-Phosphatidylglycerophosphate phosphohydrolase (EC 3.1.3.27), encoded by ERR2221191.contigs.RAST.CDS.2521.
- Glycerol 3-phosphate + H+ + fa3coa,Iso-C15:0 CoA Isopentadecanoyl-CoA -> 1-isopentadecanoyl-sn-glycerol 3-phosphate (13-methyl-tetradecanoyl, iso-C15) + CoA in the cytoplasm. isopentadecanoyl-glycerol-3-phosphate O-acyltransferase (EC 2.3.1.15), encoded by ERR2221191.contigs.RAST.CDS.1208 and ERR2221191.contigs.RAST.CDS.3147.
- 1-isopentadecanoyl-sn-glycerol 3-phosphate (13-methyl-tetradecanoyl, iso-C15) + fa3coa,Iso-C15:0 CoA Isopentadecanoyl-CoA -> CoA + H+ + 1,2-diisopentadecanoyl-sn-glycerol 3-phosphate (13-methyl-tetradecanoyl, iso-C15) in the cytoplasm. isopentadecanoyl-1-acylglycerol-3-phosphate O-acyltransferase (EC 2.3.1.51), encoded by ERR2221191.contigs.RAST.CDS.2405.
- CTP + H+ + 1,2-diisopentadecanoyl-sn-glycerol 3-phosphate (13-methyl-tetradecanoyl, iso-C15) -> CDP-1,2-diisopentadecanoylglycerol (13-methyl-tetradecanoyl, iso-C15) + Diphosphate in the cytoplasm. isopentadecanoyl-phosphatidate cytidylyltransferase (EC 2.7.7.41), encoded by ERR2221191.contigs.RAST.CDS.2120.
- CDP-1,2-diisopentadecanoylglycerol (13-methyl-tetradecanoyl, iso-C15) + Glycerol 3-phosphate -> CMP + H+ + Phosphatidylglycerophosphate (13-methyltetradecanoyl, iso-C15) in the cytoplasm. isopentadecanoyl-CDPdiacylglycerolsn-glycerol-3-phosphate 3-phosphatidyltransferase (EC 2.7.8.5), encoded by ERR2221191.contigs.RAST.CDS.2419.
- H2O + Phosphatidylglycerophosphate (13-methyltetradecanoyl, iso-C15) -> Phosphatidylglycerol (13-methyltetradecanoyl, iso-C15) + phosphate in the cytoplasm. isopentadecanoyl-Phosphatidylglycerophosphate phosphohydrolase (EC 3.1.3.27), encoded by ERR2221191.contigs.RAST.CDS.2521.
- Glycerol 3-phosphate + H+ + fa6coa,Iso-C16:0 CoA Isohexadecanoyl-CoA -> 1-isohexadecanoyl-sn-glycerol 3-phosphate (14-methyl-pentadecanoyl, iso-C16) + CoA in the cytoplasm. isohexadecanoyl-glycerol-3-phosphate O-acyltransferase (EC 2.3.1.15), encoded by ERR2221191.contigs.RAST.CDS.1208 and ERR2221191.contigs.RAST.CDS.3147.
- 1-isohexadecanoyl-sn-glycerol 3-phosphate (14-methyl-pentadecanoyl, iso-C16) + fa6coa,Iso-C16:0 CoA Isohexadecanoyl-CoA -> CoA + H+ + 1,2-diisohexadecanoyl-sn-glycerol 3-phosphate (14-methyl-pentadecanoyl, iso-C16) in the cytoplasm. isohexadecanoyl-1-acylglycerol-3-phosphate O-acyltransferase (EC 2.3.1.51), encoded by ERR2221191.contigs.RAST.CDS.2405.
- CTP + H+ + 1,2-diisohexadecanoyl-sn-glycerol 3-phosphate (14-methyl-pentadecanoyl, iso-C16) -> CDP-1,2-diisohexadecanoylglycerol (14-methyl-pentadecanoyl, iso-C16) + Diphosphate in the cytoplasm. isohexadecanoyl-phosphatidate cytidylyltransferase (EC 2.7.7.41), encoded by ERR2221191.contigs.RAST.CDS.2120.
- CDP-1,2-diisohexadecanoylglycerol (14-methyl-pentadecanoyl, iso-C16) + Glycerol 3-phosphate -> CMP + H+ + Phosphatidylglycerophosphate (14-methylpentadecanoyl, iso-C16) in the cytoplasm. isohexadecanoyl-CDPdiacylglycerolsn-glycerol-3-phosphate 3-phosphatidyltransferase (EC 2.7.8.5), encoded by ERR2221191.contigs.RAST.CDS.2419.
- H2O + Phosphatidylglycerophosphate (14-methylpentadecanoyl, iso-C16) -> Phosphatidylglycerol (14-methylpentadecanoyl, iso-C16) + phosphate in the cytoplasm. isohexadecanoyl-Phosphatidylglycerophosphate phosphohydrolase (EC 3.1.3.27), encoded by ERR2221191.contigs.RAST.CDS.2521.
- Glycerol 3-phosphate + fa11coa, Iso-C17:0 CoA Isoheptadecanoyl-CoA -> 1-isoheptadecanoyl-sn-glycerol 3-phosphate (15-methyl-hexadecanoyl, iso-C17) + CoA in the cytoplasm. isoheptadecanoyl-glycerol-3-phosphate O-acyltransferase (EC 2.3.1.15), encoded by ERR2221191.contigs.RAST.CDS.1208 and ERR2221191.contigs.RAST.CDS.3147.
- 1-isoheptadecanoyl-sn-glycerol 3-phosphate (15-methyl-hexadecanoyl, iso-C17) + fa11coa, Iso-C17:0 CoA Isoheptadecanoyl-CoA -> CoA + 1,2-diisoheptadecanoyl-sn-glycerol 3-phosphate (15-methyl-hexadecanoyl, iso-C17) in the cytoplasm. isoheptadecanoyl-1-acylglycerol-3-phosphate O-acyltransferase (EC 2.3.1.51), encoded by ERR2221191.contigs.RAST.CDS.2405.
- CTP + H+ + 1,2-diisoheptadecanoyl-sn-glycerol 3-phosphate (15-methyl-hexadecanoyl, iso-C17) -> CDP-1,2-diisoheptadecanoylglycerol (15-methyl-hexadecanoyl, iso-C17) + Diphosphate in the cytoplasm. isoheptadecanoyl-phosphatidate cytidylyltransferase (EC 2.7.7.41), encoded by ERR2221191.contigs.RAST.CDS.2120.
- CDP-1,2-diisoheptadecanoylglycerol (15-methyl-hexadecanoyl, iso-C17) + Glycerol 3-phosphate -> CMP + H+ + Phosphatidylglycerophosphate (15-methyl-hexadecanoyl, iso-C17) in the cytoplasm. isoheptadecanoyl-CDPdiacylglycerolsn-glycerol-3-phosphate 3-phosphatidyltransferase (EC 2.7.8.5), encoded by ERR2221191.contigs.RAST.CDS.2419.
- H2O + Phosphatidylglycerophosphate (15-methyl-hexadecanoyl, iso-C17) -> Phosphatidylglycerol (15-methyl-hexadecanoyl, iso-C17) + phosphate in the cytoplasm. isoheptadecanoyl-Phosphatidylglycerophosphate phosphohydrolase (EC 3.1.3.27), encoded by ERR2221191.contigs.RAST.CDS.2521.
- CDP-1,2-diisoheptadecanoylglycerol (15-methyl-hexadecanoyl, iso-C17) + L-serine -> CMP + H+ + Phosphatidylserine (15-methyl-hexadecanoyl, iso-C17) in the cytoplasm. isoheptadecanoyl-CDPdiacylglycerol-serine O-phosphatidyltransferase (EC 2.7.8.8), no gene assigned.
- H+ + Phosphatidylserine (15-methyl-hexadecanoyl, iso-C17) -> CO2 + Phosphatidylethanolamine (15-methyl-hexadecanoyl, iso-C17) in the cytoplasm. isoheptadecanoyl-phosphatidylserine decarboxylase (EC 4.1.1.65), no gene assigned.
- CTP + Glycerol 3-phosphate + H+ -> CDPglycerol + Diphosphate in the cytoplasm. glycerol-3-phosphate cytidylyltransferase (EC 2.7.7.39), no gene assigned.
- Glycerol 3-phosphate + NAD+ <-> Dihydroxyacetone phosphate + H+ + NADH in the cytoplasm. Glycerol-3-Phosphate Dehydrogenase (NAD) (EC 1.1.1.94), encoded by ERR2221191.contigs.RAST.CDS.923.
- Glycerol 3-phosphate + NADP+ -> Dihydroxyacetone phosphate + H+ + NADPH in the cytoplasm. glycerol-3-phosphate dehydrogenase (NADP) (EC 1.1.1.94), encoded by ERR2221191.contigs.RAST.CDS.923.
- 1,2-Diacyl-sn-glycerol (didodecanoyl, n-C12:0) + ATP -> ADP + H+ + 1,2-didodecanoyl-sn-glycerol 3-phosphate in the cytoplasm. diacylglycerol kinase (n-C12:0) (EC 2.7.1.107), encoded by ERR2221191.contigs.RAST.CDS.1842.
- 1,2-Diacyl-sn-glycerol (ditetradecanoyl, n-C14:0) + ATP -> ADP + H+ + 1,2-ditetradecanoyl-sn-glycerol 3-phosphate in the cytoplasm. diacylglycerol kinase (n-C14:0) (EC 2.7.1.107), encoded by ERR2221191.contigs.RAST.CDS.1842.
- 1,2-Diacyl-sn-glycerol (ditetradec-7-enoyl, n-C14:1) + ATP -> ADP + H+ + 1,2-ditetradec-7-enoyl-sn-glycerol 3-phosphate in the cytoplasm. diacylglycerol kinase (n-C14:1) (EC 2.7.1.107), encoded by ERR2221191.contigs.RAST.CDS.1842.
- 1,2-Diacyl-sn-glycerol (dihexadecanoyl, n-C16:0) + ATP -> ADP + H+ + 1,2-dihexadecanoyl-sn-glycerol 3-phosphate in the cytoplasm. diacylglycerol kinase (n-C16:0) (EC 2.7.1.107), encoded by ERR2221191.contigs.RAST.CDS.1842.
- 1,2-Diacyl-sn-glycerol (dihexadec-9-enoyl, n-C16:1) + ATP -> ADP + H+ + 1,2-dihexadec-9-enoyl-sn-glycerol 3-phosphate in the cytoplasm. diacylglycerol kinase (n-C16:1) (EC 2.7.1.107), encoded by ERR2221191.contigs.RAST.CDS.1842.
- 1,2-Diacyl-sn-glycerol (dioctadecanoyl, n-C18:0) + ATP -> ADP + H+ + 1,2-dioctadecanoyl-sn-glycerol 3-phosphate in the cytoplasm. diacylglycerol kinase (n-C18:0) (EC 2.7.1.107), encoded by ERR2221191.contigs.RAST.CDS.1842.
- 1,2-Diacyl-sn-glycerol (dioctadec-11-enoyl, n-C18:1) + ATP -> ADP + H+ + 1,2-dioctadec-11-enoyl-sn-glycerol 3-phosphate in the cytoplasm. diacylglycerol kinase (n-C18:1) (EC 2.7.1.107), encoded by ERR2221191.contigs.RAST.CDS.1842.
- sn-Glycero-3-phosphocholine + H2O -> Choline + Glycerol 3-phosphate + H+ in the cytoplasm. Glycerophosphodiester Phosphodiesterase (Glycerophosphocholine) (EC 3.1.4.2, 3.1.4.46), encoded by ERR2221191.contigs.RAST.CDS.2606 or ERR2221191.contigs.RAST.CDS.1747.
- 1,2-Dianteisoheptadecanoyl-sn-glycerol + ATP -> ADP + H+ + 1,2-dianteisoheptadecanoyl-sn-glycerol 3-phosphate (14-methyl-hexadecanoyl, anteiso-C17) in the cytoplasm. anteisoheptadecanoyl-Diacylglycerol kinase (EC 2.7.1.107), encoded by ERR2221191.contigs.RAST.CDS.1842.
- 1,2-Dianteisopentadecanoyl-sn-glycerol + ATP -> ADP + H+ + 1,2-dianteisopentadecanoyl-sn-glycerol 3-phosphate (12-methyl-tetradecanoyl, anteiso-C15) in the cytoplasm. anteisopentadecanoyl-Diacylglycerol kinase (EC 2.7.1.107), encoded by ERR2221191.contigs.RAST.CDS.1842.
- 1,2-Diisoheptadecanoyl-sn-glycerol + ATP -> ADP + H+ + 1,2-diisoheptadecanoyl-sn-glycerol 3-phosphate (15-methyl-hexadecanoyl, iso-C17) in the cytoplasm. isoheptadecanoyl-Diacylglycerol kinase (EC 2.7.1.107), encoded by ERR2221191.contigs.RAST.CDS.1842.
- 1,2-Diisohexadecanoyl-sn-glycerol + ATP -> ADP + H+ + 1,2-diisohexadecanoyl-sn-glycerol 3-phosphate (14-methyl-pentadecanoyl, iso-C16) in the cytoplasm. isohexadecanoyl-Diacylglycerol kinase (EC 2.7.1.107), encoded by ERR2221191.contigs.RAST.CDS.1842.
- 1,2-Diisopentadecanoyl-sn-glycerol + ATP -> ADP + H+ + 1,2-diisopentadecanoyl-sn-glycerol 3-phosphate (13-methyl-tetradecanoyl, iso-C15) in the cytoplasm. isopentadecanoyl-Diacylglycerol kinase (EC 2.7.1.107), encoded by ERR2221191.contigs.RAST.CDS.1842.
- 1,2-Diisotetradecanoyl-sn-glycerol + ATP -> ADP + H+ + 1,2-diisotetradecanoyl-sn-glycerol 3-phosphate (12-methyl-tridecanoyl, iso-C14) in the cytoplasm. isotetradecanoyl-Diacylglycerol kinase (EC 2.7.1.107), encoded by ERR2221191.contigs.RAST.CDS.1842.
- 1-Acyl-sn-glycero-3-phosphoethanolamine (n-C12:0) + H2O -> laurate + sn-Glycero-3-phosphoethanolamine + H+ in the cytoplasm. Lysophospholipase L1 (2-acylglycerophosphoethanolamine, n-C12:0) (EC 3.1.1.5), encoded by ERR2221191.contigs.RAST.CDS.2907.
- sn-Glycero-3-phosphoethanolamine + H2O -> Ethanolamine + Glycerol 3-phosphate + H+ in the cytoplasm. Glycerophosphodiester phosphodiesterase (Glycerophosphoethanolamine) (EC 3.1.4.46), encoded by ERR2221191.contigs.RAST.CDS.2606 or ERR2221191.contigs.RAST.CDS.1747.
- 1-Acyl-sn-glycero-3-phosphoethanolamine (n-C14:0) + H2O -> sn-Glycero-3-phosphoethanolamine + H+ + tetradecanoate (n-C14:0) in the cytoplasm. Lysophospholipase L1 (2-acylglycerophosphoethanolamine, n-C14:0) (EC 3.1.1.5), encoded by ERR2221191.contigs.RAST.CDS.2907.
- 1-Acyl-sn-glycero-3-phosphoethanolamine (n-C14:1) + H2O -> sn-Glycero-3-phosphoethanolamine + H+ + tetradecenoate (n-C14:1) in the cytoplasm. Lysophospholipase L1 (2-acylglycerophosphoethanolamine, n-C14:1) (EC 3.1.1.5), encoded by ERR2221191.contigs.RAST.CDS.2907.
- 1-Acyl-sn-glycero-3-phosphoethanolamine (n-C16:0) + H2O -> sn-Glycero-3-phosphoethanolamine + H+ + Hexadecanoate (n-C16:0) in the cytoplasm. Lysophospholipase L1 (2-acylglycerophosphoethanolamine, n-C16:0) (EC 3.1.1.5), encoded by ERR2221191.contigs.RAST.CDS.2907.
- 1-Acyl-sn-glycero-3-phosphoethanolamine (n-C16:1) + H2O -> sn-Glycero-3-phosphoethanolamine + H+ + Hexadecenoate (n-C16:1) in the cytoplasm. Lysophospholipase L1 (2-acylglycerophosphoethanolamine, n-C16:1) (EC 3.1.1.5), encoded by ERR2221191.contigs.RAST.CDS.2907.
- 1-Acyl-sn-glycero-3-phosphoethanolamine (n-C18:0) + H2O -> sn-Glycero-3-phosphoethanolamine + H+ + octadecanoate (n-C18:0) in the cytoplasm. Lysophospholipase L1 (2-acylglycerophosphoethanolamine, n-C18:0) (EC 3.1.1.5), encoded by ERR2221191.contigs.RAST.CDS.2907.
- 1-Acyl-sn-glycero-3-phosphoethanolamine (n-C18:1) + H2O -> sn-Glycero-3-phosphoethanolamine + H+ + octadecenoate (n-C18:1) in the cytoplasm. Lysophospholipase L1 (2-acylglycerophosphoethanolamine, n-C18:1) (EC 3.1.1.5), encoded by ERR2221191.contigs.RAST.CDS.2907.
- 1-Acyl-sn-glycero-3-phosphoglycerol (n-C12:0) + H2O -> laurate + Glycerophosphoglycerol + H+ in the cytoplasm. Lysophospholipase L1 (2-acylglycerophosphoglycerol, n-C12:0) (EC 3.1.1.5), encoded by ERR2221191.contigs.RAST.CDS.2907.
- Glycerophosphoglycerol + H2O -> Glycerol 3-phosphate + Glycerol + H+ in the cytoplasm. Glycerophosphodiester phosphodiesterase (Glycerophosphoglycerol) (EC 3.1.4.46), encoded by ERR2221191.contigs.RAST.CDS.2606 or ERR2221191.contigs.RAST.CDS.1747.
- 1-Acyl-sn-glycero-3-phosphoglycerol (n-C14:0) + H2O -> Glycerophosphoglycerol + H+ + tetradecanoate (n-C14:0) in the cytoplasm. Lysophospholipase L1 (2-acylglycerophosphoglycerol, n-C14:0) (EC 3.1.1.5), encoded by ERR2221191.contigs.RAST.CDS.2907.
- 1-Acyl-sn-glycero-3-phosphoglycerol (n-C14:1) + H2O -> Glycerophosphoglycerol + H+ + tetradecenoate (n-C14:1) in the cytoplasm. Lysophospholipase L1 (2-acylglycerophosphoglycerol, n-C14:1) (EC 3.1.1.5), encoded by ERR2221191.contigs.RAST.CDS.2907.
- 1-Acyl-sn-glycero-3-phosphoglycerol (n-C16:0) + H2O -> Glycerophosphoglycerol + H+ + Hexadecanoate (n-C16:0) in the cytoplasm. Lysophospholipase L1 (2-acylglycerophosphoglycerol, n-C16:0) (EC 3.1.1.5), encoded by ERR2221191.contigs.RAST.CDS.2907.
- 1-Acyl-sn-glycero-3-phosphoglycerol (n-C16:1) + H2O -> Glycerophosphoglycerol + H+ + Hexadecenoate (n-C16:1) in the cytoplasm. Lysophospholipase L1 (2-acylglycerophosphoglycerol, n-C16:1) (EC 3.1.1.5), encoded by ERR2221191.contigs.RAST.CDS.2907.
- 1-Acyl-sn-glycero-3-phosphoglycerol (n-C18:0) + H2O -> Glycerophosphoglycerol + H+ + octadecanoate (n-C18:0) in the cytoplasm. Lysophospholipase L1 (2-acylglycerophosphoglycerol, n-C18:0) (EC 3.1.1.5), encoded by ERR2221191.contigs.RAST.CDS.2907.
- 1-Acyl-sn-glycero-3-phosphoglycerol (n-C18:1) + H2O -> Glycerophosphoglycerol + H+ + octadecenoate (n-C18:1) in the cytoplasm. Lysophospholipase L1 (2-acylglycerophosphoglycerol, n-C18:1) (EC 3.1.1.5), encoded by ERR2221191.contigs.RAST.CDS.2907.
- 2-dodecanoyl-sn-glycerol 3-phosphate + H2O -> laurate + Glycerol 3-phosphate + 2 H+ in the cytoplasm. Lysophospholipase L2 (2-acylglycerophosphotidate, n-C12:0) (EC 3.1.1.5), encoded by ERR2221191.contigs.RAST.CDS.2907.
- 2-tetradecanoyl-sn-glycerol 3-phosphate + H2O -> Glycerol 3-phosphate + 2 H+ + tetradecanoate (n-C14:0) in the cytoplasm. Lysophospholipase L2 (2-acylglycerophosphotidate, n-C14:0) (EC 3.1.1.5), encoded by ERR2221191.contigs.RAST.CDS.2907.
- 2-tetradec-7-enoyl-sn-glycerol 3-phosphate + H2O -> Glycerol 3-phosphate + 2 H+ + tetradecenoate (n-C14:1) in the cytoplasm. Lysophospholipase L2 (2-acylglycerophosphotidate, n-C14:1) (EC 3.1.1.5), encoded by ERR2221191.contigs.RAST.CDS.2907.
- 2-hexadecanoyl-sn-glycerol 3-phosphate + H2O -> Glycerol 3-phosphate + 2 H+ + Hexadecanoate (n-C16:0) in the cytoplasm. Lysophospholipase L2 (2-acylglycerophosphotidate, n-C16:0) (EC 3.1.1.5), encoded by ERR2221191.contigs.RAST.CDS.2907.
- 2-hexadec-9-enoyl-sn-glycerol 3-phosphate + H2O -> Glycerol 3-phosphate + 2 H+ + Hexadecenoate (n-C16:1) in the cytoplasm. Lysophospholipase L2 (2-acylglycerophosphotidate, n-C16:1) (EC 3.1.1.5), encoded by ERR2221191.contigs.RAST.CDS.2907.
- 2-octadecanoyl-sn-glycerol 3-phosphate + H2O -> Glycerol 3-phosphate + 2 H+ + octadecanoate (n-C18:0) in the cytoplasm. Lysophospholipase L2 (2-acylglycerophosphotidate, n-C18:0) (EC 3.1.1.5), encoded by ERR2221191.contigs.RAST.CDS.2907.
- 2-octadec-11-enoyl-sn-glycerol 3-phosphate + H2O -> Glycerol 3-phosphate + 2 H+ + octadecenoate (n-C18:1) in the cytoplasm. Lysophospholipase L2 (2-acylglycerophosphotidate, n-C18:1) (EC 3.1.1.5), encoded by ERR2221191.contigs.RAST.CDS.2907.
- 2-Acyl-sn-glycero-3-phosphoethanolamine (n-C12:0) + H2O -> laurate + sn-Glycero-3-phosphoethanolamine + H+ in the cytoplasm. Lysophospholipase L2 (2-acylglycerophosphoethanolamine, n-C12:0) (EC 3.1.1.5), encoded by ERR2221191.contigs.RAST.CDS.2907.
- 2-Acyl-sn-glycero-3-phosphoethanolamine (n-C14:0) + H2O -> sn-Glycero-3-phosphoethanolamine + H+ + tetradecanoate (n-C14:0) in the cytoplasm. Lysophospholipase L2 (2-acylglycerophosphoethanolamine, n-C14:0) (EC 3.1.1.5), encoded by ERR2221191.contigs.RAST.CDS.2907.
- 2-Acyl-sn-glycero-3-phosphoethanolamine (n-C14:1) + H2O -> sn-Glycero-3-phosphoethanolamine + H+ + tetradecenoate (n-C14:1) in the cytoplasm. Lysophospholipase L2 (2-acylglycerophosphoethanolamine, n-C14:1) (EC 3.1.1.5), encoded by ERR2221191.contigs.RAST.CDS.2907.
- 2-Acyl-sn-glycero-3-phosphoethanolamine (n-C16:0) + H2O -> sn-Glycero-3-phosphoethanolamine + H+ + Hexadecanoate (n-C16:0) in the cytoplasm. Lysophospholipase L2 (2-acylglycerophosphoethanolamine, n-C16:0) (EC 3.1.1.5), encoded by ERR2221191.contigs.RAST.CDS.2907.
- 2-Acyl-sn-glycero-3-phosphoethanolamine (n-C16:1) + H2O -> sn-Glycero-3-phosphoethanolamine + H+ + Hexadecenoate (n-C16:1) in the cytoplasm. Lysophospholipase L2 (2-acylglycerophosphoethanolamine, n-C16:1) (EC 3.1.1.5), encoded by ERR2221191.contigs.RAST.CDS.2907.
- 2-Acyl-sn-glycero-3-phosphoethanolamine (n-C18:0) + H2O -> sn-Glycero-3-phosphoethanolamine + H+ + octadecanoate (n-C18:0) in the cytoplasm. Lysophospholipase L2 (2-acylglycerophosphoethanolamine, n-C18:0) (EC 3.1.1.5), encoded by ERR2221191.contigs.RAST.CDS.2907.
- 2-Acyl-sn-glycero-3-phosphoethanolamine (n-C18:1) + H2O -> sn-Glycero-3-phosphoethanolamine + H+ + octadecenoate (n-C18:1) in the cytoplasm. Lysophospholipase L2 (2-acylglycerophosphoethanolamine, n-C18:1) (EC 3.1.1.5), encoded by ERR2221191.contigs.RAST.CDS.2907.
- 2-Acyl-sn-glycero-3-phosphoglycerol (n-C12:0) + H2O -> laurate + Glycerophosphoglycerol + H+ in the cytoplasm. Lysophospholipase L2 (2-acylglycerophosphoglycerol, n-C12:0) (EC 3.1.1.5), encoded by ERR2221191.contigs.RAST.CDS.2907.
- 2-Acyl-sn-glycero-3-phosphoglycerol (n-C14:0) + H2O -> Glycerophosphoglycerol + H+ + tetradecanoate (n-C14:0) in the cytoplasm. Lysophospholipase L2 (2-acylglycerophosphoglycerol, n-C14:0) (EC 3.1.1.5), encoded by ERR2221191.contigs.RAST.CDS.2907.
- 2-Acyl-sn-glycero-3-phosphoglycerol (n-C14:1) + H2O -> Glycerophosphoglycerol + H+ + tetradecenoate (n-C14:1) in the cytoplasm. Lysophospholipase L2 (2-acylglycerophosphoglycerol, n-C14:1) (EC 3.1.1.5), encoded by ERR2221191.contigs.RAST.CDS.2907.
- 2-Acyl-sn-glycero-3-phosphoglycerol (n-C16:0) + H2O -> Glycerophosphoglycerol + H+ + Hexadecanoate (n-C16:0) in the cytoplasm. Lysophospholipase L2 (2-acylglycerophosphoglycerol, n-C16:0) (EC 3.1.1.5), encoded by ERR2221191.contigs.RAST.CDS.2907.
- 2-Acyl-sn-glycero-3-phosphoglycerol (n-C16:1) + H2O -> Glycerophosphoglycerol + H+ + Hexadecenoate (n-C16:1) in the cytoplasm. Lysophospholipase L2 (2-acylglycerophosphoglycerol, n-C16:1) (EC 3.1.1.5), encoded by ERR2221191.contigs.RAST.CDS.2907.
- 2-Acyl-sn-glycero-3-phosphoglycerol (n-C18:0) + H2O -> Glycerophosphoglycerol + H+ + octadecanoate (n-C18:0) in the cytoplasm. Lysophospholipase L2 (2-acylglycerophosphoglycerol, n-C18:0) (EC 3.1.1.5), encoded by ERR2221191.contigs.RAST.CDS.2907.
- 2-Acyl-sn-glycero-3-phosphoglycerol (n-C18:1) + H2O -> Glycerophosphoglycerol + H+ + octadecenoate (n-C18:1) in the cytoplasm. Lysophospholipase L2 (2-acylglycerophosphoglycerol, n-C18:1) (EC 3.1.1.5), encoded by ERR2221191.contigs.RAST.CDS.2907.